One subsystem of EMBL GEMs Hyphomicrobium denitrificans ATCC 51888, a genome-scale metabolic model of Hyphomicrobium denitrificans ATCC 51888: 125 reactions and 50 genes.
The model file names no subsystems; reactions are grouped by the subsystem or pathway that their identifiers have in BiGG, VMH, KEGG or MetaCyc, so a group may be only a fragment of its pathway.

1. 3-oxoacyl-[acyl-carrier-protein] reductase (n-C4:0), EC 1.1.1.100
   Acetoacetyl-ACP + H+ + NADPH <-> (3R)-3-Hydroxyacyl-[acyl-carrier protein] + NADP+  (cytosol)
   Genes: WP_013214599.1 or WP_013215108.1 or WP_013215677.1 or WP_013216725.1

2. 3-hydroxyacyl-[acyl-carrier-protein] dehydratase (n-C4:0), EC 4.2.1.58
   (3R)-3-Hydroxyacyl-[acyl-carrier protein] -> But-2-enoyl-[acyl-carrier protein] + H2O  (cytosol)
   Genes: WP_013214597.1 or WP_013215868.1 or WP_013217457.1

3. Enoyl-[acyl-carrier-protein] reductase (NADH) (n-C4:0), EC 2.3.1.-
   But-2-enoyl-[acyl-carrier protein] + H+ + NADH -> Butyryl-ACP (n-C4:0ACP) + NAD+  (cytosol)
   Genes: WP_013215025.1 or WP_013215990.1 or WP_013217455.1

4. 3-oxoacyl-[acyl-carrier-protein] synthase (n-C6:0), EC 2.3.1.86
   Butyryl-ACP (n-C4:0ACP) + H+ + Malonyl-[acyl-carrier protein] -> 3-Oxohexanoyl-[acyl-carrier protein] + Acyl carrier protein + CO2  (cytosol)
   Genes: WP_013215319.1 or WP_013215675.1 or WP_013215796.1 or WP_013217389.1 or WP_013217456.1

5. 3-oxoacyl-[acyl-carrier-protein] reductase (n-C6:0), EC 2.3.1.86
   3-Oxohexanoyl-[acyl-carrier protein] + H+ + NADPH <-> (R)-3-Hydroxyhexanoyl-[acyl-carrier protein] + NADP+  (cytosol)
   Genes: WP_013214599.1 or WP_013215108.1 or WP_013215677.1 or WP_013216725.1

6. 3-hydroxyacyl-[acyl-carrier-protein] dehydratase (n-C6:0), EC 4.2.1.59
   (R)-3-Hydroxyhexanoyl-[acyl-carrier protein] -> H2O + Trans-Hex-2-enoyl-[acyl-carrier protein]  (cytosol)
   Genes: WP_013214597.1 or WP_013215868.1 or WP_013217457.1

7. Enoyl-[acyl-carrier-protein] reductase (NADH) (n-C6:0), EC 2.3.1.-
   H+ + NADH + Trans-Hex-2-enoyl-[acyl-carrier protein] -> Hexanoyl-ACP (n-C6:0ACP) + NAD+  (cytosol)
   Genes: WP_013215025.1 or WP_013215990.1 or WP_013217455.1

8. 3-oxoacyl-[acyl-carrier-protein] synthase (n-C8:0), EC 2.3.1.86
   H+ + Hexanoyl-ACP (n-C6:0ACP) + Malonyl-[acyl-carrier protein] -> 3-Oxooctanoyl-[acyl-carrier protein] + Acyl carrier protein + CO2  (cytosol)
   Genes: WP_013215319.1 or WP_013215675.1 or WP_013215796.1 or WP_013217389.1 or WP_013217456.1

9. 3-oxoacyl-[acyl-carrier-protein] reductase (n-C8:0), EC 2.3.1.86
   3-Oxooctanoyl-[acyl-carrier protein] + H+ + NADPH <-> (R)-3-Hydroxyoctanoyl-[acyl-carrier protein] + NADP+  (cytosol)
   Genes: WP_013214599.1 or WP_013215108.1 or WP_013215677.1 or WP_013216725.1

10. 3-hydroxyacyl-[acyl-carrier-protein] dehydratase (n-C8:0), EC 4.2.1.59
   (R)-3-Hydroxyoctanoyl-[acyl-carrier protein] -> H2O + Trans-Oct-2-enoyl-[acyl-carrier protein]  (cytosol)
   Genes: WP_013214597.1 or WP_013215868.1 or WP_013217457.1

11. Enoyl-[acyl-carrier-protein] reductase (NADH) (n-C8:0), EC 2.3.1.-
   H+ + NADH + Trans-Oct-2-enoyl-[acyl-carrier protein] -> NAD+ + Octanoyl-ACP (n-C8:0ACP)  (cytosol)
   Genes: WP_013215025.1 or WP_013215990.1 or WP_013217455.1

12. 3-oxoacyl-[acyl-carrier-protein] synthase (n-C10:0), EC 2.3.1.86
   H+ + Malonyl-[acyl-carrier protein] + Octanoyl-ACP (n-C8:0ACP) -> 3-Oxodecanoyl-[acyl-carrier protein] + Acyl carrier protein + CO2  (cytosol)
   Genes: WP_013215319.1 or WP_013215675.1 or WP_013215796.1 or WP_013217389.1 or WP_013217456.1

13. 3-oxoacyl-[acyl-carrier-protein] reductase (n-C10:0), EC 2.3.1.86
   3-Oxodecanoyl-[acyl-carrier protein] + H+ + NADPH <-> (R)-3-Hydroxydecanoyl-[acyl-carrier protein] + NADP+  (cytosol)
   Genes: WP_013214599.1 or WP_013215108.1 or WP_013215677.1 or WP_013216725.1

14. 3-hydroxyacyl-[acyl-carrier-protein] dehydratase (n-C10:0), EC 4.2.1.59
   (R)-3-Hydroxydecanoyl-[acyl-carrier protein] -> H2O + Trans-Dec-2-enoyl-[acyl-carrier protein]  (cytosol)
   Genes: WP_013214597.1 or WP_013215868.1 or WP_013217457.1

15. Enoyl-[acyl-carrier-protein] reductase (NADH) (n-C10:0), EC 2.3.1.-
   H+ + NADH + Trans-Dec-2-enoyl-[acyl-carrier protein] -> Decanoyl-ACP (n-C10:0ACP) + NAD+  (cytosol)
   Genes: WP_013215025.1 or WP_013215990.1 or WP_013217455.1

16. 3-oxoacyl-[acyl-carrier-protein] synthase (n-C12:0), EC 2.3.1.86
   Decanoyl-ACP (n-C10:0ACP) + H+ + Malonyl-[acyl-carrier protein] -> 3-Oxododecanoyl-[acyl-carrier protein] + Acyl carrier protein + CO2  (cytosol)
   Genes: WP_013215319.1 or WP_013215675.1 or WP_013215796.1 or WP_013217389.1 or WP_013217456.1

17. 3-oxoacyl-[acyl-carrier-protein] reductase (n-C12:0), EC 2.3.1.86
   3-Oxododecanoyl-[acyl-carrier protein] + H+ + NADPH <-> (R)-3-Hydroxydodecanoyl-[acyl-carrier protein] + NADP+  (cytosol)
   Genes: WP_013214599.1 or WP_013215108.1 or WP_013215677.1 or WP_013216725.1

18. 3-hydroxyacyl-[acyl-carrier-protein] dehydratase (n-C12:0), EC 4.2.1.59
   (R)-3-Hydroxydodecanoyl-[acyl-carrier protein] -> H2O + Trans-Dodec-2-enoyl-[acyl-carrier protein]  (cytosol)
   Genes: WP_013214597.1 or WP_013215868.1 or WP_013217457.1

19. Enoyl-[acyl-carrier-protein] reductase (NADH) (n-C12:0), EC 2.3.1.-
   H+ + NADH + Trans-Dodec-2-enoyl-[acyl-carrier protein] -> Dodecanoyl-ACP (n-C12:0ACP) + NAD+  (cytosol)
   Genes: WP_013215025.1 or WP_013215990.1 or WP_013217455.1

20. 3-oxoacyl-[acyl-carrier-protein] synthase (n-C14:0), EC 2.3.1.86
   Dodecanoyl-ACP (n-C12:0ACP) + H+ + Malonyl-[acyl-carrier protein] -> 3-Oxotetradecanoyl-[acyl-carrier protein] + Acyl carrier protein + CO2  (cytosol)
   Genes: WP_013215319.1 or WP_013215675.1 or WP_013215796.1 or WP_013217389.1 or WP_013217456.1

21. 3-oxoacyl-[acyl-carrier-protein] reductase (n-C14:0), EC 2.3.1.86
   3-Oxotetradecanoyl-[acyl-carrier protein] + H+ + NADPH <-> (R)-3-Hydroxytetradecanoyl-[acyl-carrier protein] + NADP+  (cytosol)
   Genes: WP_013214599.1 or WP_013215108.1 or WP_013215677.1 or WP_013216725.1

22. 3-hydroxyacyl-[acyl-carrier-protein] dehydratase (n-C14:0), EC 4.2.1.59
   (R)-3-Hydroxytetradecanoyl-[acyl-carrier protein] -> H2O + Trans-Tetradec-2-enoyl-[acyl-carrier protein]  (cytosol)
   Genes: WP_013214597.1 or WP_013215868.1 or WP_013217457.1

23. Enoyl-[acyl-carrier-protein] reductase (NADH) (n-C14:0), EC 2.3.1.-
   H+ + NADH + Trans-Tetradec-2-enoyl-[acyl-carrier protein] -> Myristoyl-ACP (n-C14:0ACP) + NAD+  (cytosol)
   Genes: WP_013215025.1 or WP_013215990.1 or WP_013217455.1

24. 3-oxoacyl-[acyl-carrier-protein] synthase (n-C16:0), EC 2.3.1.86
   H+ + Malonyl-[acyl-carrier protein] + Myristoyl-ACP (n-C14:0ACP) -> 3-Oxohexadecanoyl-[acyl-carrier protein] + Acyl carrier protein + CO2  (cytosol)
   Genes: WP_013215319.1 or WP_013215675.1 or WP_013215796.1 or WP_013217389.1 or WP_013217456.1

25. 3-oxoacyl-[acyl-carrier-protein] reductase (n-C16:0), EC 2.3.1.86
   3-Oxohexadecanoyl-[acyl-carrier protein] + H+ + NADPH <-> R-3-hydroxypalmitoyl-[acyl-carrier protein] + NADP+  (cytosol)
   Genes: WP_013214599.1 or WP_013215108.1 or WP_013215677.1 or WP_013216725.1

26. 3-hydroxyacyl-[acyl-carrier-protein] dehydratase (n-C16:0), EC 4.2.1.59
   R-3-hydroxypalmitoyl-[acyl-carrier protein] -> H2O + Trans-Hexadec-2-enoyl-[acyl-carrier protein]  (cytosol)
   Genes: WP_013214597.1 or WP_013215868.1 or WP_013217457.1

27. Enoyl-[acyl-carrier-protein] reductase (NADH) (n-C16:0), EC 1.3.1.9
   H+ + NADH + Trans-Hexadec-2-enoyl-[acyl-carrier protein] -> NAD+ + Palmitoyl-ACP (n-C16:0ACP)  (cytosol)
   Genes: WP_013215025.1 or WP_013215990.1 or WP_013217455.1

28. 3-oxoacyl-[acyl-carrier-protein] synthase (n-C18:0), EC 2.3.1.41
   H+ + Malonyl-[acyl-carrier protein] + Palmitoyl-ACP (n-C16:0ACP) -> 3-Oxooctadecanoyl-[acyl-carrier protein] + Acyl carrier protein + CO2  (cytosol)
   Genes: WP_013215319.1 or WP_013215675.1 or WP_013215796.1 or WP_013217389.1 or WP_013217456.1

29. 3-oxoacyl-[acyl-carrier-protein] reductase (n-C18:0), EC 1.1.1.100
   3-Oxooctadecanoyl-[acyl-carrier protein] + H+ + NADPH <-> (R)-3-Hydroxyoctadecanoyl-[acyl-carrier protein] + NADP+  (cytosol)
   Genes: WP_013214599.1 or WP_013215108.1 or WP_013215677.1 or WP_013216725.1

30. 3-hydroxyacyl-[acyl-carrier-protein] dehydratase (n-C18:0), EC 4.2.1.61
   (R)-3-Hydroxyoctadecanoyl-[acyl-carrier protein] -> H2O + Trans-octadec-2-enoyl-[acyl-carrier protein]  (cytosol)
   Genes: WP_013214597.1 or WP_013215868.1 or WP_013217457.1

31. Enoyl-[acyl-carrier-protein] reductase (NADH) (n-C18:0), EC 1.3.1.9
   H+ + NADH + Trans-octadec-2-enoyl-[acyl-carrier protein] -> NAD+ + Octadecanoyl-ACP (n-C18:0ACP)  (cytosol)
   Genes: WP_013215025.1 or WP_013215990.1 or WP_013217455.1

32. Enoyl-[acyl-carrier-protein] reductase (NADPH) (n-C18:0), EC 1.3.1.10
   H+ + NADPH + Trans-octadec-2-enoyl-[acyl-carrier protein] -> NADP+ + Octadecanoyl-ACP (n-C18:0ACP)  (cytosol)
   Genes: WP_013215990.1 or WP_013217455.1

33. Acyl-[acyl-carrier-protein] synthetase (n-C14:0), EC 6.2.1.20
   Acyl carrier protein + ATP + Tetradecanoate (n-C14:0) -> AMP + Myristoyl-ACP (n-C14:0ACP) + Diphosphate  (cytosol)
   Genes: WP_013216620.1 or (WP_013215676.1 and WP_013216620.1)

34. Acyl-[acyl-carrier-protein] synthetase  (n-C14:1), EC 6.2.1.20
   Acyl carrier protein + ATP + Tetradecenoate (n-C14:1) -> AMP + Diphosphate + Cis-tetradec-7-enoyl-[acyl-carrier protein] (n-C14:1)  (cytosol)
   Genes: WP_013216620.1 or (WP_013215676.1 and WP_013216620.1)

35. 3-oxoacyl-[acyl-carrier-protein] synthase (n-C16:1), EC 2.3.1.41
   H+ + Malonyl-[acyl-carrier protein] + Cis-tetradec-7-enoyl-[acyl-carrier protein] (n-C14:1) -> 3-oxo-cis-palm-9-eoyl-[acyl-carrier protein] + Acyl carrier protein + CO2  (cytosol)
   Genes: WP_013215319.1 or WP_013215675.1 or WP_013215796.1 or WP_013217389.1 or WP_013217456.1

36. 3-oxoacyl-[acyl-carrier-protein] reductase (n-C16:1), EC 1.1.1.100
   3-oxo-cis-palm-9-eoyl-[acyl-carrier protein] + H+ + NADPH -> (R)-3-hydroxy-cis-palm-9-eoyl-[acyl-carrier protein] + NADP+  (cytosol)
   Genes: WP_013214599.1 or WP_013215108.1 or WP_013215677.1 or WP_013216725.1

37. 3-hydroxyacyl-[acyl-carrier-protein] dehydratase (n-C16:1), EC 4.2.1.61
   (R)-3-hydroxy-cis-palm-9-eoyl-[acyl-carrier protein] -> H2O + Trans-3-cis-9-palmitoleoyl-[acyl-carrier protein]  (cytosol)
   Genes: WP_013214597.1 or WP_013215868.1 or WP_013217457.1

38. Enoyl-[acyl-carrier-protein] reductase (NADH) (n-C16:1), EC 1.3.1.9
   H+ + NADH + Trans-3-cis-9-palmitoleoyl-[acyl-carrier protein] -> Cis-hexadec-9-enoyl-[acyl-carrier protein] (n-C16:1) + NAD+  (cytosol)
   Genes: WP_013215025.1 or WP_013215990.1 or WP_013217455.1

39. 3-oxoacyl-[acyl-carrier-protein] synthase (n-C18:1), EC 2.3.1.179
   H+ + Cis-hexadec-9-enoyl-[acyl-carrier protein] (n-C16:1) + Malonyl-[acyl-carrier protein] -> 3-oxo-cis-vacc-11-enoyl-[acyl-carrier protein] + Acyl carrier protein + CO2  (cytosol)
   Genes: WP_013215319.1 or WP_013215675.1 or WP_013215796.1 or WP_013217389.1 or WP_013217456.1

40. 3-oxoacyl-[acyl-carrier-protein] reductase (n-C18:1), EC 1.1.1.100
   3-oxo-cis-vacc-11-enoyl-[acyl-carrier protein] + H+ + NADPH -> (R)-3-hydroxy-cis-vacc-11-enoyl-[acyl-carrier protein] + NADP+  (cytosol)
   Genes: WP_013214599.1 or WP_013215108.1 or WP_013215677.1 or WP_013216725.1

41. 3-hydroxyacyl-[acyl-carrier-protein] dehydratase (n-C18:1), EC 4.2.1.61
   (R)-3-hydroxy-cis-vacc-11-enoyl-[acyl-carrier protein] -> H2O + Trans-3-cis-11-vacceoyl-[acyl-carrier protein]  (cytosol)
   Genes: WP_013214597.1 or WP_013215868.1 or WP_013217457.1

42. Enoyl-[acyl-carrier-protein] reductase (NADH) (n-C18:1), EC 1.3.1.9
   H+ + NADH + Trans-3-cis-11-vacceoyl-[acyl-carrier protein] -> NAD+ + Cis-octadec-11-enoyl-[acyl-carrier protein] (n-C18:1)  (cytosol)
   Genes: WP_013215025.1 or WP_013215990.1 or WP_013217455.1

43. Enoyl-[acyl-carrier-protein] reductase (NADPH) (n-C18:1), EC 1.3.1.10
   H+ + NADPH + Trans-3-cis-11-vacceoyl-[acyl-carrier protein] -> NADP+ + Cis-octadec-11-enoyl-[acyl-carrier protein] (n-C18:1)  (cytosol)
   Genes: WP_013215990.1 or WP_013217455.1

44. Acyl-[acyl-carrier-protein] synthetase  (n-C16:0), EC 6.2.1.20
   Acyl carrier protein + ATP + Hexadecanoate (n-C16:0) -> AMP + Palmitoyl-ACP (n-C16:0ACP) + Diphosphate  (cytosol)
   Genes: WP_013216620.1 or (WP_013215676.1 and WP_013216620.1)

45. Acyl-[acyl-carrier-protein] synthetase  (n-C16:1)
   Acyl carrier protein + ATP + Hexadecenoate (n-C16:1) -> AMP + Cis-hexadec-9-enoyl-[acyl-carrier protein] (n-C16:1) + Diphosphate  (cytosol)
   Genes: WP_013216620.1 or (WP_013215676.1 and WP_013216620.1)

46. Acyl-[acyl-carrier-protein] synthetase  (n-C18:1)
   Acyl carrier protein + ATP + Octadecenoate (n-C18:1) -> AMP + Cis-octadec-11-enoyl-[acyl-carrier protein] (n-C18:1) + Diphosphate  (cytosol)
   Genes: WP_013216620.1 or (WP_013215676.1 and WP_013216620.1)

47. Acyl-[acyl-carrier-protein] synthetase  (n-C18:0), EC 6.2.1.20
   Acyl carrier protein + ATP + Octadecanoate (n-C18:0) -> AMP + Octadecanoyl-ACP (n-C18:0ACP) + Diphosphate  (cytosol)
   Genes: WP_013215676.1 and WP_013216620.1

48. Acyl-[acyl-carrier-protein] synthetase  (n-C12:0), EC 6.2.1.
   Acyl carrier protein + ATP + Dodecanoate (n-C12:0) -> AMP + Dodecanoyl-ACP (n-C12:0ACP) + Diphosphate  (cytosol)
   Genes: WP_013215676.1 and WP_013216620.1

49. Acyl-[acyl-carrier-protein] synthetase  (n-C10:0), EC 6.2.1.20
   Acyl carrier protein + ATP + Decanoate (n-C10:0) -> AMP + Decanoyl-ACP (n-C10:0ACP) + Diphosphate  (cytosol)
   Genes: WP_013215676.1 and WP_013216620.1

50. Acyl-[acyl-carrier-protein] synthetase  (n-C8:0), EC 6.2.1.
   Acyl carrier protein + ATP + Octanoate (n-C8:0) -> AMP + Octanoyl-ACP (n-C8:0ACP) + Diphosphate  (cytosol)
   Genes: WP_013215676.1 and WP_013216620.1

51. Enoyl-[acyl-carrier-protein] reductase (NADPH) (n-C16:1), EC 1.3.1.10
   H+ + NADPH + Trans-3-cis-9-palmitoleoyl-[acyl-carrier protein] -> Cis-hexadec-9-enoyl-[acyl-carrier protein] (n-C16:1) + NADP+  (cytosol)
   Genes: WP_013215990.1 or WP_013217455.1

52. Enoyl-[acyl-carrier-protein] reductase (NADPH) (n-C16:0), EC 1.3.1.10
   H+ + NADPH + Trans-Hexadec-2-enoyl-[acyl-carrier protein] -> NADP+ + Palmitoyl-ACP (n-C16:0ACP)  (cytosol)
   Genes: WP_013215990.1 or WP_013217455.1

53. Enoyl-[acyl-carrier-protein] reductase (NADPH) (n-C14:0), EC 2.3.1.86
   H+ + NADPH + Trans-Tetradec-2-enoyl-[acyl-carrier protein] -> Myristoyl-ACP (n-C14:0ACP) + NADP+  (cytosol)
   Genes: WP_013215990.1 or WP_013217455.1

54. Enoyl-[acyl-carrier-protein] reductase (NADPH) (n-C12:0), EC 2.3.1.86
   H+ + NADPH + Trans-Dodec-2-enoyl-[acyl-carrier protein] -> Dodecanoyl-ACP (n-C12:0ACP) + NADP+  (cytosol)
   Genes: WP_013215990.1 or WP_013217455.1

55. Enoyl-[acyl-carrier-protein] reductase (NADPH) (n-C10:0), EC 2.3.1.86
   H+ + NADPH + Trans-Dec-2-enoyl-[acyl-carrier protein] -> Decanoyl-ACP (n-C10:0ACP) + NADP+  (cytosol)
   Genes: WP_013215990.1 or WP_013217455.1

56. Trans-2-decenoyl-ACP isomerase
   Trans-Dec-2-enoyl-[acyl-carrier protein] <-> Cis-dec-3-enoyl-[acyl-carrier protein] (n-C10:1)  (cytosol)
   Genes: WP_013215868.1 or WP_013217457.1

57. 3-oxoacyl-[acyl-carrier-protein] synthase (n-C12:1), EC 2.3.1.41
   Cis-dec-3-enoyl-[acyl-carrier protein] (n-C10:1) + H+ + Malonyl-[acyl-carrier protein] -> 3-oxo-cis-dodec-5-enoyl-[acyl-carrier protein] + Acyl carrier protein + CO2  (cytosol)
   Genes: WP_013215319.1 or WP_013215675.1 or WP_013215796.1 or WP_013217389.1 or WP_013217456.1

58. 3-oxoacyl-[acyl-carrier-protein] reductase (n-C12:1), EC 1.1.1.100
   3-oxo-cis-dodec-5-enoyl-[acyl-carrier protein] + H+ + NADPH -> (R)-3-hydroxy-cis-dodec-5-enoyl-[acyl-carrier protein] + NADP+  (cytosol)
   Genes: WP_013214599.1 or WP_013215108.1 or WP_013215677.1 or WP_013216725.1

59. 3-hydroxyacyl-[acyl-carrier-protein] dehydratase (n-C12:1), EC 4.2.1.61
   (R)-3-hydroxy-cis-dodec-5-enoyl-[acyl-carrier protein] -> H2O + Trans-3-cis-5-dodecenoyl-[acyl-carrier protein]  (cytosol)
   Genes: WP_013214597.1 or WP_013215868.1 or WP_013217457.1

60. Enoyl-[acyl-carrier-protein] reductase (NADH) (n-C12:1), EC 1.3.1.9
   H+ + NADH + Trans-3-cis-5-dodecenoyl-[acyl-carrier protein] -> Cis-dodec-5-enoyl-[acyl-carrier protein] (n-C12:1) + NAD+  (cytosol)
   Genes: WP_013215025.1 or WP_013215990.1 or WP_013217455.1

61. 3-oxoacyl-[acyl-carrier-protein] synthase (n-C14:1), EC 2.3.1.41
   Cis-dodec-5-enoyl-[acyl-carrier protein] (n-C12:1) + H+ + Malonyl-[acyl-carrier protein] -> 3-oxo-cis-myristol-7-eoyl-[acyl-carrier protein] + Acyl carrier protein + CO2  (cytosol)
   Genes: WP_013215319.1 or WP_013215675.1 or WP_013215796.1 or WP_013217389.1 or WP_013217456.1

62. 3-oxoacyl-[acyl-carrier-protein] reductase (n-C14:1), EC 1.1.1.100
   3-oxo-cis-myristol-7-eoyl-[acyl-carrier protein] + H+ + NADPH -> (R)-3-hydroxy-cis-myristol-7-eoyl-[acyl-carrier protein] + NADP+  (cytosol)
   Genes: WP_013214599.1 or WP_013215108.1 or WP_013215677.1 or WP_013216725.1

63. 3-hydroxyacyl-[acyl-carrier-protein] dehydratase (n-C14:1), EC 4.2.1.61
   (R)-3-hydroxy-cis-myristol-7-eoyl-[acyl-carrier protein] -> H2O + Trans-3-cis-7-myristoleoyl-[acyl-carrier protein]  (cytosol)
   Genes: WP_013214597.1 or WP_013215868.1 or WP_013217457.1

64. Enoyl-[acyl-carrier-protein] reductase (NADH) (n-C14:1), EC 1.3.1.9
   H+ + NADH + Trans-3-cis-7-myristoleoyl-[acyl-carrier protein] -> NAD+ + Cis-tetradec-7-enoyl-[acyl-carrier protein] (n-C14:1)  (cytosol)
   Genes: WP_013215025.1 or WP_013215990.1 or WP_013217455.1

65. Enoyl-[acyl-carrier-protein] reductase (NADPH) (n-C14:1), EC 1.3.1.10
   H+ + NADPH + Trans-3-cis-7-myristoleoyl-[acyl-carrier protein] -> NADP+ + Cis-tetradec-7-enoyl-[acyl-carrier protein] (n-C14:1)  (cytosol)
   Genes: WP_013215990.1 or WP_013217455.1

66. Enoyl-[acyl-carrier-protein] reductase (NADPH) (n-C12:1), EC 1.3.1.10
   H+ + NADPH + Trans-3-cis-5-dodecenoyl-[acyl-carrier protein] -> Cis-dodec-5-enoyl-[acyl-carrier protein] (n-C12:1) + NADP+  (cytosol)
   Genes: WP_013215990.1 or WP_013217455.1

67. Enoyl-[acyl-carrier-protein] reductase (NADPH) (n-C8:0), EC 2.3.1.86
   H+ + NADPH + Trans-Oct-2-enoyl-[acyl-carrier protein] -> NADP+ + Octanoyl-ACP (n-C8:0ACP)  (cytosol)
   Genes: WP_013215990.1 or WP_013217455.1

68. Enoyl-[acyl-carrier-protein] reductase (NADPH) (n-C6:0), EC 2.3.1.86
   H+ + NADPH + Trans-Hex-2-enoyl-[acyl-carrier protein] -> Hexanoyl-ACP (n-C6:0ACP) + NADP+  (cytosol)
   Genes: WP_013215990.1 or WP_013217455.1

69. Enoyl-[acyl-carrier-protein] reductase (NADPH) (n-C4:0), EC 2.3.1.86
   But-2-enoyl-[acyl-carrier protein] + H+ + NADPH -> Butyryl-ACP (n-C4:0ACP) + NADP+  (cytosol)
   Genes: WP_013215990.1 or WP_013217455.1

70. D-alanine-D-alanine ligase (reversible), EC 6.3.2.4
   2 D-Alanine + ATP <-> ADP + D-Alanyl-D-alanine + H+ + Phosphate  (cytosol)
   Genes: WP_013214290.1

71. UDP-N-acetylmuramoyl-L-alanyl-D-glutamyl-meso-2,6-diaminopimeloyl-D-alanyl-D-alanine synthetase, EC 6.3.2.10
   D-Alanyl-D-alanine + ATP + UDP-N-acetylmuramoyl-L-alanyl-D-gamma-glutamyl-meso-2,6-diaminopimelate -> ADP + H+ + Phosphate + UDP-N-acetylmuramoyl-L-alanyl-D-glutamyl-meso-2,6-diaminopimeloyl-D-alanyl-D-alanine  (cytosol)
   Genes: WP_013214283.1 or WP_013216124.1

72. Phospho-N-acetylmuramoyl-pentapeptide-transferase (meso-2,6-diaminopimelate), EC 2.7.8.13
   Undecaprenyl phosphate + UDP-N-acetylmuramoyl-L-alanyl-D-glutamyl-meso-2,6-diaminopimeloyl-D-alanyl-D-alanine -> Undecaprenyl-diphospho-N-acetylmuramoyl-L-alanyl-D-glutamyl-meso-2,6-diaminopimeloyl-D-alanyl-D-alanine + UMP  (cytosol)
   Genes: WP_013214284.1

73. UDP-N-acetylglucosamine-N-acetylmuramyl-(pentapeptide)pyrophosphoryl-undecaprenol N-acetylglucosamine transferase, EC 2.4.1.227
   UDP-N-acetyl-D-glucosamine + Undecaprenyl-diphospho-N-acetylmuramoyl-L-alanyl-D-glutamyl-meso-2,6-diaminopimeloyl-D-alanyl-D-alanine -> H+ + Undecaprenyl-diphospho-N-acetylmuramoyl-(N-acetylglucosamine)-L-ala-D-glu-meso-2,6-diaminopimeloyl-D-ala-D-ala + UDP  (cytosol)
   Genes: WP_013214287.1

74. Ethanolamine ammonia-lyase, EC 4.3.1.7
   Ethanolamine -> Acetaldehyde + Ammonium  (cytosol)
   Genes: WP_013215092.1 and WP_041921872.1

75. Fatty-acid-CoA ligase (decanoate transport via vectoral Co-A coupling)
   ATP [cytosol] + CoA [cytosol] + Decanoate (n-C10:0) [periplasm] + H+ [periplasm] -> AMP [cytosol] + Decanoyl-CoA (n-C10:0CoA) [cytosol] + H+ [cytosol] + Diphosphate [cytosol]
   Genes: WP_013216569.1

76. Fatty-acid-CoA thioesterase (decanoate), EC 3.1.2.2
   Decanoyl-CoA (n-C10:0CoA) + H2O -> CoA + Decanoate (n-C10:0) + H+  (cytosol)
   Genes: WP_013217260.1

77. Fatty-acid-CoA ligase (dodecanoate transport via vectoral Co-A coupling)
   ATP [cytosol] + CoA [cytosol] + Dodecanoate (n-C12:0) [periplasm] + H+ [periplasm] -> AMP [cytosol] + Dodecanoyl-CoA (n-C12:0CoA) [cytosol] + H+ [cytosol] + Diphosphate [cytosol]
   Genes: WP_013216569.1

78. Fatty-acid-CoA thioesterase (dodecanoate), EC 3.1.2.2
   Dodecanoyl-CoA (n-C12:0CoA) + H2O -> CoA + Dodecanoate (n-C12:0) + H+  (cytosol)
   Genes: WP_013217260.1

79. Fatty-acid-CoA ligase (tetradecanoate transport via vectoral Co-A coupling)
   ATP [cytosol] + CoA [cytosol] + H+ [periplasm] + Tetradecanoate (n-C14:0) [periplasm] -> AMP [cytosol] + H+ [cytosol] + Diphosphate [cytosol] + Tetradecanoyl-CoA (n-C14:0CoA) [cytosol]
   Genes: WP_013216569.1

80. Fatty-acid-CoA thioesterase (tetradecanoate), EC 3.1.2.2
   H2O + Tetradecanoyl-CoA (n-C14:0CoA) -> CoA + H+ + Tetradecanoate (n-C14:0)  (cytosol)
   Genes: WP_013216016.1 or WP_013217260.1

81. Fatty-acid-CoA ligase (tetradecenoate transport via vectoral Co-A coupling)
   ATP [cytosol] + CoA [cytosol] + H+ [periplasm] + Tetradecenoate (n-C14:1) [periplasm] -> AMP [cytosol] + H+ [cytosol] + Diphosphate [cytosol] + Tetradecenoyl-CoA (n-C14:1CoA) [cytosol]
   Genes: WP_013216569.1

82. Fatty-acid-CoA thioesterase (tetradecenoate)
   H2O + Tetradecenoyl-CoA (n-C14:1CoA) -> CoA + H+ + Tetradecenoate (n-C14:1)  (cytosol)
   Genes: WP_013217260.1

83. Fatty-acid-CoA ligase (hexadecanoate transport via vectoral Co-A coupling)
   ATP [cytosol] + CoA [cytosol] + H+ [periplasm] + Hexadecanoate (n-C16:0) [periplasm] -> AMP [cytosol] + H+ [cytosol] + Palmitoyl-CoA (n-C16:0CoA) [cytosol] + Diphosphate [cytosol]
   Genes: WP_013216569.1

84. Fatty-acid-CoA thioesterase (hexadecanoate), EC 3.1.2.22
   H2O + Palmitoyl-CoA (n-C16:0CoA) -> CoA + H+ + Hexadecanoate (n-C16:0)  (cytosol)
   Genes: WP_013216016.1 or WP_013217260.1

85. Fatty-acid-CoA ligase (hexadecenoate transport via vectoral Co-A coupling)
   ATP [cytosol] + CoA [cytosol] + H+ [periplasm] + Hexadecenoate (n-C16:1) [periplasm] -> AMP [cytosol] + H+ [cytosol] + Hexadecenoyl-CoA (n-C16:1CoA) [cytosol] + Diphosphate [cytosol]
   Genes: WP_013216569.1

86. Fatty-acid-CoA thioesterase (hexadecenoate)
   H2O + Hexadecenoyl-CoA (n-C16:1CoA) -> CoA + H+ + Hexadecenoate (n-C16:1)  (cytosol)
   Genes: WP_013216016.1 or WP_013217260.1

87. Fatty-acid-CoA ligase (octadecanoate transport via vectoral Co-A coupling)
   ATP [cytosol] + CoA [cytosol] + H+ [periplasm] + Octadecanoate (n-C18:0) [periplasm] -> AMP [cytosol] + H+ [cytosol] + Diphosphate [cytosol] + Stearoyl-CoA (n-C18:0CoA) [cytosol]
   Genes: WP_013216569.1

88. Fatty-acid-CoA thioesterase (octadecanoate), EC 3.1.2.2
   H2O + Stearoyl-CoA (n-C18:0CoA) -> CoA + H+ + Octadecanoate (n-C18:0)  (cytosol)
   Genes: WP_013217260.1

89. Fatty-acid-CoA ligase (octadecenoate transport via vectoral Co-A coupling)
   ATP [cytosol] + CoA [cytosol] + H+ [periplasm] + Octadecenoate (n-C18:1) [periplasm] -> AMP [cytosol] + H+ [cytosol] + Octadecenoyl-CoA (n-C18:1CoA) [cytosol] + Diphosphate [cytosol]
   Genes: WP_013216569.1

90. Fatty-acid-CoA thioesterase (octadecenoate)
   H2O + Octadecenoyl-CoA (n-C18:1CoA) -> CoA + H+ + Octadecenoate (n-C18:1)  (cytosol)
   Genes: WP_013217260.1

91. Fatty-acid-CoA ligase (hexanoate transport via vectoral Co-A coupling)
   ATP [cytosol] + CoA [cytosol] + H+ [periplasm] + Hexanoate (n-C6:0) [periplasm] -> AMP [cytosol] + H+ [cytosol] + Hexanoyl-CoA (n-C6:0CoA) [cytosol] + Diphosphate [cytosol]
   Genes: WP_013216569.1

92. Fatty-acid-CoA thioesterase (hexanoate)
   H2O + Hexanoyl-CoA (n-C6:0CoA) -> CoA + H+ + Hexanoate (n-C6:0)  (cytosol)
   Genes: WP_013217260.1

93. Fatty-acid-CoA ligase (octanoate transport via vectoral Co-A coupling)
   ATP [cytosol] + CoA [cytosol] + H+ [periplasm] + Octanoate (n-C8:0) [periplasm] -> AMP [cytosol] + H+ [cytosol] + Octanoyl-CoA (n-C8:0CoA) [cytosol] + Diphosphate [cytosol]
   Genes: WP_013216569.1

94. Fatty-acid-CoA thioesterase (octanoate)
   H2O + Octanoyl-CoA (n-C8:0CoA) -> CoA + H+ + Octanoate (n-C8:0)  (cytosol)
   Genes: WP_013217260.1

95. Glucosamine-1-phosphate N-acetyltransferase, EC 2.3.1.157
   Acetyl-CoA + D-Glucosamine 1-phosphate -> N-Acetyl-D-glucosamine 1-phosphate + CoA + H+  (cytosol)
   Genes: WP_013215614.1 or WP_013216264.1

96. UDP-N-acetylglucosamine diphosphorylase, EC 2.7.7.23
   N-Acetyl-D-glucosamine 1-phosphate + H+ + UTP -> Diphosphate + UDP-N-acetyl-D-glucosamine  (cytosol)
   Genes: WP_013215614.1 or WP_013216264.1

97. UDP-N-acetylglucosamine 1-carboxyvinyltransferase, EC 2.5.1.7
   Phosphoenolpyruvate + UDP-N-acetyl-D-glucosamine -> Phosphate + UDP-N-acetyl-3-O-(1-carboxyvinyl)-D-glucosamine  (cytosol)
   Genes: WP_013216670.1

98. UDP-N-acetylenolpyruvoylglucosamine reductase, EC 1.3.1.98
   H+ + NADPH + UDP-N-acetyl-3-O-(1-carboxyvinyl)-D-glucosamine -> NADP+ + UDP-N-acetylmuramate  (cytosol)
   Genes: WP_013214289.1

99. UDP-N-acetylmuramoyl-L-alanine synthetase, EC 6.3.2.8
   L-Alanine + ATP + UDP-N-acetylmuramate -> ADP + H+ + Phosphate + UDP-N-acetylmuramoyl-L-alanine  (cytosol)
   Genes: WP_013214288.1

100. UDP-N-acetylmuramoyl-L-alanyl-D-glutamate synthetase, EC 6.3.2.9
   ATP + D-Glutamate + UDP-N-acetylmuramoyl-L-alanine -> ADP + H+ + Phosphate + UDP-N-acetylmuramoyl-L-alanyl-D-glutamate  (cytosol)
   Genes: WP_013214285.1

101. UDP-N-acetylmuramoyl-L-alanyl-D-glutamyl-meso-2,6-diaminopimelate synthetase, EC 6.3.2.13
   Meso-2,6-Diaminoheptanedioate + ATP + UDP-N-acetylmuramoyl-L-alanyl-D-glutamate -> ADP + H+ + Phosphate + UDP-N-acetylmuramoyl-L-alanyl-D-gamma-glutamyl-meso-2,6-diaminopimelate  (cytosol)
   Genes: WP_013214282.1

102. Alpha-D-glucose cytidylyltransferase, EC 2.7.7.33
   CTP + D-Glucose 1-phosphate + H+ <-> Diphosphate + CDP-glucose  (cytosol)

103. CDP glucose 4 6 dehydratase, EC 4.2.1.45
   CDP-glucose -> H2O + CDP-4-dehydro-6-deoxy-D-glucose  (cytosol)

104. CDP 4 dehydro 6 deoxyglucose reductase
   H+ + NADH + CDP-4-dehydro-6-deoxy-D-glucose -> H2O + NAD+ + CDP-4-dehydro-3-6-dideoxy-D-glucose  (cytosol)

105. CDP abequose synthase
   H+ + NADH + CDP-4-dehydro-3-6-dideoxy-D-glucose -> NAD+ + CDP-abequose  (cytosol)

106. Glucose-1-phosphate thymidylyltransferase, EC 2.7.7.24
   DTTP + D-Glucose 1-phosphate + H+ -> DTDPglucose + Diphosphate  (cytosol)
   Genes: WP_013214541.1

107. DTDPglucose 4,6-dehydratase, EC 4.2.1.46
   DTDPglucose -> DTDP-4-dehydro-6-deoxy-D-glucose + H2O  (cytosol)
   Genes: WP_013214512.1 or WP_013214542.1

108. DTDP-4-dehydrorhamnose 3,5-epimerase, EC 5.1.3.13
   DTDP-4-dehydro-6-deoxy-D-glucose -> DTDP-4-dehydro-6-deoxy-L-mannose  (cytosol)
   Genes: WP_013214543.1

109. DTDP-4-dehydrorhamnose reductase, EC 1.1.1.133
   DTDP-4-dehydro-6-deoxy-L-mannose + H+ + NADPH -> DTDP-L-rhamnose + NADP+  (cytosol)

110. UTP-glucose-1-phosphate uridylyltransferase (irreversible), EC 2.7.7.9
   D-Glucose 1-phosphate + H+ + UTP -> Diphosphate + UDPglucose  (cytosol)
   Genes: WP_013216612.1

111. UDPglucose 6-dehydrogenase, EC 1.1.1.22
   H2O + 2 NAD+ + UDPglucose -> 3 H+ + 2 NADH + UDP-D-glucuronate  (cytosol)
   Genes: WP_013217009.1

112. Glutamine-fructose-6-phosphate transaminase, EC 2.6.1.16
   D-Fructose 6-phosphate + L-Glutamine -> D-Glucosamine 6-phosphate + L-Glutamate  (cytosol)
   Genes: WP_013214552.1 or WP_013214809.1 or WP_013215615.1

113. Phosphoglucosamine mutase, EC 5.4.2.10
   D-Glucosamine 1-phosphate <-> D-Glucosamine 6-phosphate  (cytosol)
   Genes: WP_013216366.1

114. Glutamate racemase, EC 5.1.1.3
   D-Glutamate <-> L-Glutamate  (cytosol)
   Genes: WP_013217454.1

115. Murein D,D-carboxypeptidase (murein5px4p) (periplasm), EC 3.4.16.4
   H2O + Two disacharide linked murein units, pentapeptide crosslinked tetrapeptide (A2pm->D-ala) (middle of chain) -> D-Alanine + Two disacharide linked murein units, tetrapeptide corsslinked tetrapeptide (A2pm->D-ala) (middle of chain)  (extracellular space)
   Genes: WP_013214100.1

116. Murein D,D-carboxypeptidase (murein5px4px4p) (periplasm), EC 3.4.16.4
   H2O + Three disacharide linked murein units (pentapeptide crosslinked tetrapeptide (A2pm->D-ala) tetrapeptide corsslinked tetrapeptide (A2pm->D-ala)) (middle of chain) -> D-Alanine + Three disacharide linked murein units (tetrapeptide crosslinked tetrapeptide (A2pm->D-ala) & tetrapeptide corsslinked tetrapeptide (A2pm->D-ala)) (middle of chain)  (extracellular space)
   Genes: WP_013214100.1

117. Murein D,D-carboxypeptidase (murein5p5p) (periplasm), EC 3.4.16.4
   H2O + Two linked disacharide pentapeptide murein units (uncrosslinked, middle of chain) -> D-Alanine + Two linked disacharide pentapeptide and tetrapeptide murein units (uncrosslinked, middle of chain)  (extracellular space)
   Genes: WP_013214100.1

118. Murein D,D-carboxypeptidase (murein5p4p) (periplasm), EC 3.4.16.4
   H2O + Two linked disacharide pentapeptide and tetrapeptide murein units (uncrosslinked, middle of chain) -> D-Alanine + Two linked disacharide tetrapeptide murein units (uncrosslinked, middle of chain)  (extracellular space)
   Genes: WP_013214100.1

119. Murein D,D-carboxypeptidase (murein5p3p) (periplasm), EC 3.4.16.4
   H2O + Two linked disacharide pentapeptide and tripeptide murein units (uncrosslinked, middle of chain) -> D-Alanine + Two linked disacharide tetrapeptide and tripeptide murein units (uncrosslinked, middle of chain)  (extracellular space)
   Genes: WP_013214100.1

120. Myo-inositol 1-phosphatase, EC 3.1.3.25
   H2O + 1D-myo-Inositol 1-phosphate -> Myo-Inositol + Phosphate  (cytosol)
   Genes: WP_013216407.1 or WP_081446242.1

121. O-antigen Acetyl-Transferase
   Acetyl-CoA + Undecaprenyl diphosphate galactose-rhamnose-mannose-abequose -> CoA + Undecaprenyl diphosphate galactose-rhamnose-mannose-abequose-acetyl  (cytosol)

122. Undecaprenyl-diphosphatase
   H2O + Undecaprenyl diphosphate -> H+ + Phosphate + Undecaprenyl phosphate  (cytosol)
   Genes: WP_013214435.1

123. Undecaprenyl phosphate transport (external to cytoplasm)
   Undecaprenyl phosphate [extracellular space] -> Undecaprenyl phosphate [cytosol]

124. GDP-mannose phyrophosphatase, EC 3.6.1.21
   GDP-D-mannose + H2O -> GMP + 2 H+ + D-Mannose 1-phosphate  (cytosol)

125. Mannose-1-phosphate guanylyltransferase (GDP), EC 2.7.7.22
   GDP + H+ + D-Mannose 1-phosphate -> GDP-D-mannose + Phosphate  (cytosol)
   Genes: WP_013214321.1

Genes: WP_013214597.1, WP_013215868.1, WP_013217457.1, WP_013214599.1, WP_013215108.1, WP_013215677.1, WP_013216725.1, WP_013215319.1, WP_013215675.1, WP_013215796.1, WP_013217389.1, WP_013217456.1, WP_013216620.1, WP_013215676.1, WP_013214290.1, WP_013215025.1, WP_013215990.1, WP_013217455.1, WP_013215092.1, WP_041921872.1, WP_013217260.1, WP_013216016.1, WP_013216569.1, WP_013215614.1, WP_013216264.1, WP_013214541.1, WP_013216612.1, WP_013214552.1, WP_013214809.1, WP_013215615.1, WP_013217454.1, WP_013214321.1, WP_013214100.1, WP_013216407.1, WP_081446242.1, WP_013214284.1, WP_013216366.1, WP_013214543.1, WP_013214512.1, WP_013214542.1, WP_013214282.1, WP_013216670.1, WP_013214287.1, WP_013214285.1, WP_013214288.1, WP_013214289.1, WP_013214435.1, WP_013217009.1, WP_013214283.1, WP_013216124.1

Subsystem: Cell Envelope Biosynthesis